Pathway: RNA polymerase - Lysinibacillus agricola
KEGG pathway lagr03020
Organism: Lysinibacillus agricola (Prokaryotes > Bacteria > Bacilli > Lysinibacillus)
Derived from the reference map by orthology, which does not show that the pathway is active here.
Class: Genetic Information Processing > Transcription

Genes
rpoB (FJQ98_25665): DNA-directed RNA polymerase subunit beta [K03043; EC 2.7.7.6]
rpoC (FJQ98_25660): DNA-directed RNA polymerase subunit beta' [K03046; EC 2.7.7.6]
FJQ98_16530: hypothetical protein [K03040; EC 2.7.7.6]
FJQ98_25465: DNA-directed RNA polymerase subunit alpha [K03040; EC 2.7.7.6]
FJQ98_05805: DNA-directed RNA polymerase subunit omega [K03060; EC 2.7.7.6]
rpoE (FJQ98_03465): DNA-directed RNA polymerase subunit delta [K03048]
